# Protein homeostasis > proteolysis > serine-type peptidase activities > S1-class protease (Deg)

Organism: Marchantia polymorpha
Source: MapMan bin assignment (PLAZA 5.0)

Genes assigned to this bin (8):
Mapoly0003s0078, Mapoly0003s0272, Mapoly0005s0061, Mapoly0024s0090, Mapoly0045s0140, Mapoly0047s0084, Mapoly0093s0033, MapolyY_B0048

Identifier: 19.4.2.3
Parent bin: Protein homeostasis > proteolysis > serine-type peptidase activities
